Pyridoxal 5'-phosphate salvage in Lutibacter oceani

Class: Cofactor metabolism. Proteins placed by automatic annotation (unreviewed entries).

Sub-pathway: pyridoxal 5'-phosphate from pyridoxine 5'-phosphate
Step 1 of 1: pyridoxal 5'-phosphate synthase (EC 1.4.3.5). Genes: pdxH (BX611_1862, A0A3D9S0B1)
  pyridoxine 5'-phosphate + O2 = pyridoxal 5'-phosphate + H2O2 [RHEA:15149]
  pyridoxamine 5'-phosphate + O2 + H2O = pyridoxal 5'-phosphate + H2O2 + NH4(+) [RHEA:15817]
